Organism: Mycobacterium bourgelatii. Proteins placed by automatic annotation (unreviewed entries).

Sub-pathway: 7,8-diaminononanoate from 8-amino-7-oxononanoate (SAM route)
Step 1 of 1: adenosylmethionine--8-amino-7-oxononanoate transaminase (EC 2.6.1.62). Genes: bioA (MBOU_23330, A0A7I9YNQ5)
  (8S)-8-amino-7-oxononanoate + S-adenosyl-L-methionine = S-adenosyl-4-methylsulfanyl-2-oxobutanoate + (7R,8S)-7,8-diammoniononanoate [RHEA:16861]

Sub-pathway: biotin from 7,8-diaminononanoate
Step 1 of 2: dethiobiotin synthase (EC 6.3.3.3). Genes: bioD (MBOU_23350, A0A7I9YP69)
  (7R,8S)-7,8-diammoniononanoate + CO2 + ATP = (4R,5S)-dethiobiotin + ADP + phosphate + 3 H(+) [RHEA:15805]
Step 2 of 2: biotin synthase (EC 2.8.1.6). Genes: bioB (MBOU_23400, A0A7I9YNU3)
  (4R,5S)-dethiobiotin + (sulfur carrier)-SH + 2 reduced [2Fe-2S]-[ferredoxin] + 2 S-adenosyl-L-methionine = (sulfur carrier)-H + biotin + 2 5'-deoxyadenosine + 2 L-methionine + 2 oxidized [2Fe-2S]-[ferredoxin] [RHEA:22060]

Pathway: biotin biosynthesis (cofactor biosynthesis) in Mycobacterium bourgelatii.
